Glycerolipid metabolism - Serratia fonticola GS2
KEGG pathway sfg00561
Organism: Serratia fonticola GS2 (Prokaryotes > Bacteria > Enterobacteria > Serratia)
The steps and any description are KEGG's general ones. This genome's genes are matched to them by orthology.
Class: Metabolism > Lipid metabolism

[Reactions]
  sn-Glycerol 3-phosphate => 1-Acyl-sn-glycerol 3-phosphate. sn-Glycerol 3-phosphate + Acyl-CoA <=> 1-Acyl-sn-glycerol 3-phosphate + CoA (R00851, EC 2.3.1.15). Catalysed by glycerol-3-phosphate O-acyltransferase: AV650_00795, AV650_27635.
  1-Acyl-sn-glycerol 3-phosphate => Phosphatidate. Phosphatidate + CoA <=> 1-Acyl-sn-glycerol 3-phosphate + Acyl-CoA (R02241, EC 2.3.1.51). Catalysed by 1-acyl-sn-glycerol-3-phosphate acyltransferase: AV650_26290.
  Glycerol => sn-Glycerol 3-phosphate. ATP + Glycerol <=> ADP + sn-Glycerol 3-phosphate (R00847, EC 2.7.1.30). Catalysed by glycerol kinase: glpK (AV650_03910), AV650_17775.
  Acyl phosphate + sn-Glycerol 3-phosphate => 1-Acyl-sn-glycerol 3-phosphate. Acyl phosphate + sn-Glycerol 3-phosphate <=> 1-Acyl-sn-glycerol 3-phosphate + Orthophosphate (R12241, EC 2.3.1.275). Catalysed by acyl phosphate:glycerol-3-phosphate acyltransferase: AV650_26515.
  1,2-Diacyl-sn-glycerol => Phosphatidate. ATP + 1,2-Diacyl-sn-glycerol <=> ADP + Phosphatidate (R02240, EC 2.7.1.107). Catalysed by diacylglycerol kinase (ATP): AV650_00790, AV650_27630.
  Digalactosyl-diacylglycerol => 1,2-Diacyl-3-beta-D-galactosyl-sn-glycerol. Digalactosyl-diacylglycerol + H2O <=> 1,2-Diacyl-3-beta-D-galactosyl-sn-glycerol + D-Galactose (R04470, EC 3.2.1.22). Catalysed by alpha-galactosidase: AV650_02770.
  Glycerol <=> Glycerone. Glycerol + NAD+ <=> Glycerone + NADH + H+ (R01034, EC 1.1.1.6). Catalysed by glycerol dehydrogenase: gldA (AV650_26365).
  Glycerone => Glycerone phosphate. Phosphoenolpyruvate + Glycerone <=> Pyruvate + Glycerone phosphate (R01012, EC 2.7.1.121). Catalysed by phosphoenolpyruvate---glycerone phosphotransferase subunit DhaK: AV650_22820, AV650_26360; phosphoenolpyruvate---glycerone phosphotransferase subunit DhaL: AV650_22815, AV650_26355; phosphoenolpyruvate---glycerone phosphotransferase subunit DhaM: AV650_26350.
  D-Glycerate => 2-Phospho-D-glycerate. D-Glycerate + ATP <=> 2-Phospho-D-glycerate + ADP (R08572, EC 2.7.1.165). Catalysed by glycerate 2-kinase: AV650_10075.
  Acyl-[acyl-carrier protein] => Acyl phosphate. Acyl-[acyl-carrier protein] + Orthophosphate <=> Acyl phosphate + Acyl-carrier protein (R12240, EC 2.3.1.274). Catalysed by phosphate acyltransferase: AV650_14630.

[Compounds on the reference map, across all species]
UDP-glucose; Acyl-CoA; sn-Glycerol 3-phosphate; D-Glucose 1-phosphate; Glycerone phosphate; Glycerol; Fatty acid; Acyl-[acyl-carrier protein]; Glycerone; 3-Phospho-D-glycerate; D-Glycerate; Phosphatidate; Triacylglycerol; D-Glyceraldehyde; 2-Phospho-D-glycerate; 1,2-Diacyl-sn-glycerol; 1-Acyl-sn-glycerol 3-phosphate; 3-Hydroxypropanal; 1-Acylglycerol; Acyl phosphate; Propane-1,3-diol; 1,2-Diacyl-3-beta-D-galactosyl-sn-glycerol; 3-D-Glucosyl-1,2-diacylglycerol; 2-Acyl-3-O-(beta-D-galactosyl)-sn-glycerol; 1,2-Diacyl-3-[3-(alpha-D-N-acetylneuraminyl)-beta-D-galactosyl]-sn-glycerol; 3-beta-D-Galactosyl-sn-glycerol; Digalactosyl-diacylglycerol; Acyl1-monogalactosyl-diacylglycerol; Diglucosyldiacylglycerol; Glycerophosphoglycoglycerolipid; Lipoteichoic acid; 1,2-Diacyl-3-alpha-D-glucosyl-sn-glycerol; alpha-Kojibiosyldiacylglycerol; UDP-6-sulfoquinovose; Sulfoquinovosyldiacylglycerol; Glycerophosphoglycoglycerolipid; Lipoteichoic acid; 1,2-Diacyl-3-O-[beta-D-galactosyl-(1->6)-beta-D-galactosyl]-sn-glycerol

[Related pathways]
  Glycolysis / Gluconeogenesis; Fatty acid degradation; Glycerophospholipid metabolism
